# Peroxisome - Clostridium cellulosi
KEGG pathway ccel04146
Organism: Clostridium cellulosi (Prokaryotes > Bacteria > Clostridia > unclassified Oscillospiraceae)
Genes are placed on KEGG's reference pathway by orthology. The organism may not use every step.
Class: Cellular Processes > Transport and catabolism

Peroxisomes are essential organelles that play a key role in redox signalling and lipid homeostasis. They contribute to many crucial metabolic processes such as fatty acid oxidation, biosynthesis of ether lipids and free radical detoxification. The biogenesis of peroxisomes starts with the early peroxins PEX3, PEX16 and PEX19 and proceeds via several steps. The import of membrane proteins into peroxisomes needs PEX19 for recognition, targeting and insertion via docking at PEX3. Matrix proteins in the cytosol are recognized by peroxisomal targeting signals (PTS) and transported to the docking complex at the peroxisomal membrane. Peroxisomes' deficiencies lead to severe and often fatal inherited peroxisomal disorders (PD). PDs are usually classified in two groups. The first group is disorders of peroxisome biogenesis which include Zellweger syndrome, and the second group is single peroxisomal enzyme deficiencies.

[Genes]
- CCDG5_1621: hypothetical protein [K01897; EC 6.2.1.3]
- sodF (CCDG5_0991): putative superoxide dismutase [K04564; EC 1.15.1.1]
